A KEGG organism pathway
Organism: Gordonia mangrovi (Prokaryotes > Bacteria > Actinomycetota > Gordonia)
The steps and any description are KEGG's general ones. This genome's genes are matched to them by orthology.

[Interactions and regulation (reference wiring, genes placed by orthology)]
* NWF22_12935 [nagZ] indirectly inhibits NWF22_23365 [blaI].
* beta-Lactam antibiotics inhibits NWF22_00150 [ftsI].
* beta-Lactam antibiotics activates NWF22_23370 [blaR1].
* NWF22_23370 [blaR1] inhibits NWF22_23365 [blaI].

[Genes]
* NWF22_12935: glycoside hydrolase family 3 protein [K01207; EC 3.2.1.52]
* NWF22_23370: M56 family metallopeptidase [K02172]
* NWF22_23365: BlaI/MecI/CopY family transcriptional regulator [K02171]
* NWF22_00150: penicillin-binding protein 2 [K03587; EC 3.4.16.4]

This pathway is beta-Lactam resistance - Gordonia mangrovi.
KEGG pathway gmg01501
Class: Human Diseases > Drug resistance: antimicrobial

The beta-lactam antibiotics are the most widely used group of antibiotics, which exert their effect by interfering with the structural crosslinking of peptidoglycans in bacterial cell walls. Over the past decades, a rapid increase in the number of beta-lactam-resistant clinical isolates is observed. Bacterial resistance to beta-lactam antibiotics can be achieved by any of the following strategies: producing inactivating enzymes called beta-lactamases, altering the beta-lactam targets of penicillin-binding proteins (PBPs), reducing transport of beta-lactams into the periplasmic space via changes in porins, and using the mechanisms for exclusion of beta-lactams by way of efflux pumps. Resistance may result from intrinsic properties of organisms, through gene mutations, and through plasmid- and transposon-specified genes.
